MapMan bin: Protein homeostasis > proteolysis > metallopeptidase activities > M3-class metalloprotease
Species: Utricularia gibba
Database: MapMan bin assignment (PLAZA 5.0)
Identifier: 19.4.5.1
Parent bin: Protein homeostasis > proteolysis > metallopeptidase activities

Genes assigned to this bin (3):
- unitig_747.g21137
- unitig_736.g22352
- unitig_46.g18766
